EMBL GEMs Thermosulfurimonas dismutans S95: Transport, Inner Membrane
Organism: Thermosulfurimonas dismutans S95
79 reactions and 29 genes.
The model file names no subsystems; reactions are grouped by the subsystem or pathway that their identifiers have in BiGG, VMH, KEGG or MetaCyc, so a group may be only a fragment of its pathway.

1. 1,2 diacylglycerol transport via flipping (periplasm to cytoplasm, n-C12:0)
   1,2-Diacyl-sn-glycerol (didodecanoyl, n-C12:0) [periplasm] → 1,2-Diacyl-sn-glycerol (didodecanoyl, n-C12:0) [cytosol]

2. 2-Acyl-sn-glycero-3-phosphoethanolamine (n-C12:0) transporter via facilitated diffusion (periplasm)
   2-Acyl-sn-glycero-3-phosphoethanolamine (n-C12:0) [periplasm] → 2-Acyl-sn-glycero-3-phosphoethanolamine (n-C12:0) [cytosol]

3. 2-Acyl-sn-glycero-3-phosphoethanolamine (n-C14:0) transporter via facilitated diffusion (periplasm)
   2-Acyl-sn-glycero-3-phosphoethanolamine (n-C14:0) [periplasm] → 2-Acyl-sn-glycero-3-phosphoethanolamine (n-C14:0) [cytosol]

4. 2-Acyl-sn-glycero-3-phosphoethanolamine (n-C14:1) transporter via facilitated diffusion (periplasm)
   2-Acyl-sn-glycero-3-phosphoethanolamine (n-C14:1) [periplasm] → 2-Acyl-sn-glycero-3-phosphoethanolamine (n-C14:1) [cytosol]

5. 2-Acyl-sn-glycero-3-phosphoethanolamine (n-C16:1) transporter via facilitated diffusion (periplasm)
   2-Acyl-sn-glycero-3-phosphoethanolamine (n-C16:1) [periplasm] → 2-Acyl-sn-glycero-3-phosphoethanolamine (n-C16:1) [cytosol]

6. 2-Acyl-sn-glycero-3-phosphoethanolamine (n-C18:1) transporter via facilitated diffusion (periplasm)
   2-Acyl-sn-glycero-3-phosphoethanolamine (n-C18:1) [periplasm] → 2-Acyl-sn-glycero-3-phosphoethanolamine (n-C18:1) [cytosol]

7. 2-Acyl-sn-glycero-3-phosphoglycerol (n-C12:0) transporter via facilitated diffusion (periplasm)
   2-Acyl-sn-glycero-3-phosphoglycerol (n-C12:0) [periplasm] → 2-Acyl-sn-glycero-3-phosphoglycerol (n-C12:0) [cytosol]

8. 2-Acyl-sn-glycero-3-phosphoglycerol (n-C14:0) transporter via facilitated diffusion (periplasm)
   2-Acyl-sn-glycero-3-phosphoglycerol (n-C14:0) [periplasm] → 2-Acyl-sn-glycero-3-phosphoglycerol (n-C14:0) [cytosol]

9. 2-Acyl-sn-glycero-3-phosphoglycerol (n-C14:1) transporter via facilitated diffusion (periplasm)
   2-Acyl-sn-glycero-3-phosphoglycerol (n-C14:1) [periplasm] → 2-Acyl-sn-glycero-3-phosphoglycerol (n-C14:1) [cytosol]

10. 2-Acyl-sn-glycero-3-phosphoglycerol (n-C16:0) transporter via facilitated diffusion (periplasm)
   2-Acyl-sn-glycero-3-phosphoglycerol (n-C16:0) [periplasm] → 2-Acyl-sn-glycero-3-phosphoglycerol (n-C16:0) [cytosol]

11. 2-Acyl-sn-glycero-3-phosphoglycerol (n-C16:1) transporter via facilitated diffusion (periplasm)
   2-Acyl-sn-glycero-3-phosphoglycerol (n-C16:1) [periplasm] → 2-Acyl-sn-glycero-3-phosphoglycerol (n-C16:1) [cytosol]

12. 2-Acyl-sn-glycero-3-phosphoglycerol (n-C18:0) transporter via facilitated diffusion (periplasm)
   2-Acyl-sn-glycero-3-phosphoglycerol (n-C18:0) [periplasm] → 2-Acyl-sn-glycero-3-phosphoglycerol (n-C18:0) [cytosol]

13. 2-Acyl-sn-glycero-3-phosphoglycerol (n-C18:1) transporter via facilitated diffusion (periplasm)
   2-Acyl-sn-glycero-3-phosphoglycerol (n-C18:1) [periplasm] → 2-Acyl-sn-glycero-3-phosphoglycerol (n-C18:1) [cytosol]

14. H+/Isovalerate symport (periplasm)
   H+ [periplasm] + 3-Methylbutanoic acid [periplasm] → H+ [cytosol] + 3-Methylbutanoic acid [cytosol]
   Genes: WP_068668372.1

15. Na+/Isovalerate symport (periplasm)
   Sodium [periplasm] + 3-Methylbutanoic acid [periplasm] → Sodium [cytosol] + 3-Methylbutanoic acid [cytosol]
   Genes: WP_068668372.1

16. Acetate reversible transport via proton symport (periplasm)
   Acetate [periplasm] + H+ [periplasm] ⇌ Acetate [cytosol] + H+ [cytosol]
   Genes: WP_068668372.1

17. Na+/Acetate symport (periplasm)
   Acetate [periplasm] + Sodium [periplasm] ⇌ Acetate [cytosol] + Sodium [cytosol]
   Genes: WP_068668372.1

18. D-alanyl-D-alanine (DalaDala) transport via ABC system (periplasm)
   ATP [cytosol] + H2O [cytosol] + D-Alanyl-D-alanine [periplasm] → ADP [cytosol] + D-Alanyl-D-alanine [cytosol] + H+ [cytosol] + Phosphate [cytosol]
   Genes: WP_068668360.1 and WP_068668804.1 and WP_068669548.1 and WP_068669549.1 and WP_084270903.1

19. L-aspartate transport in via proton symport (periplasm)
   L-Aspartate [periplasm] + H+ [periplasm] → L-Aspartate [cytosol] + H+ [cytosol]
   Genes: WP_084270933.1

20. Butyrate transport via proton symport, reversible (periplasm)
   Butyrate (n-C4:0) [periplasm] + H+ [periplasm] ⇌ Butyrate (n-C4:0) [cytosol] + H+ [cytosol]
   Genes: WP_068668372.1

21. Butyrate transport via sodium symport (periplasm)
   Butyrate (n-C4:0) [periplasm] + Sodium [periplasm] → Butyrate (n-C4:0) [cytosol] + Sodium [cytosol]
   Genes: WP_068668372.1

22. Calcium transport via ABC system (periplasm), EC 3.6.3.8
   ATP [cytosol] + H2O [cytosol] + Calcium [periplasm] → ADP [cytosol] + Calcium [cytosol] + H+ [cytosol] + Phosphate [cytosol]
   Genes: WP_068668591.1

23. L-Cysteinylglycine (Cys-Gly) transport via ABC system (periplasm)
   ATP [cytosol] + H2O [cytosol] + Cys-Gly [periplasm] → ADP [cytosol] + Cys-Gly [cytosol] + H+ [cytosol] + Phosphate [cytosol]
   Genes: WP_068668360.1 and WP_068668804.1 and WP_068669548.1 and WP_068669549.1 and WP_084270903.1

24. CO2 transporter via diffusion (periplasm)
   CO2 [periplasm] ⇌ CO2 [cytosol]
   Genes: none (spontaneous)

25. D-alanine transport in via proton symport (periplasm)
   D-Alanine [periplasm] + H+ [periplasm] → D-Alanine [cytosol] + H+ [cytosol]

26. Ethanol reversible transport via diffusion (periplasm)
   Ethanol [periplasm] ⇌ Ethanol [cytosol]
   Genes: none (spontaneous)

27. Fatty-acid--CoA ligase (isobutanoate transport via vectoral Co-A coupling)
   ATP [cytosol] + CoA [cytosol] + H+ [periplasm] + Isobutyrate [periplasm] → AMP [cytosol] + H+ [cytosol] + Diphosphate [cytosol] + Isobutyryl-CoA [cytosol]

28. Iron (III) transport via ABC system (GTP) (periplasm)
   GTP [cytosol] + H2O [cytosol] + Fe3+ [periplasm] → Fe3+ [cytosol] + GDP [cytosol] + H+ [cytosol] + Phosphate [cytosol]
   Genes: WP_068668233.1

29. L-glutamate transport via proton symport, reversible (periplasm)
   L-Glutamate [periplasm] + H+ [periplasm] ⇌ L-Glutamate [cytosol] + H+ [cytosol]
   Genes: WP_084270933.1

30. Glycerol transport via channel (periplasm)
   Glycerol [cytosol] ⇌ Glycerol [periplasm]
   Genes: none (spontaneous)

31. Guanine transport via diffusion (periplasm)
   Guanine [periplasm] ⇌ Guanine [cytosol]

32. H2O transport via diffusion (periplasm)
   H2O [periplasm] ⇌ H2O [cytosol]
   Genes: none (spontaneous)

33. H2s transport (periplasm)
   Hydrogen sulfide [cytosol] → Hydrogen sulfide [periplasm]
   Genes: none (spontaneous)

34. Hydrogen transport diffusion (periplasm)
   H2 [periplasm] ⇌ H2 [cytosol]
   Genes: none (spontaneous)

35. Hexanoate transport via proton symport, reversible (periplasm)
   H+ [periplasm] + Hexanoate (n-C6:0) [periplasm] ⇌ H+ [cytosol] + Hexanoate (n-C6:0) [cytosol]

36. Hypoxanthine transport (periplasm)
   Hypoxanthine [periplasm] ⇌ Hypoxanthine [cytosol]

37. L-isoleucine transport via ABC system (periplasm)
   ATP [cytosol] + H2O [cytosol] + L-Isoleucine [periplasm] → ADP [cytosol] + H+ [cytosol] + L-Isoleucine [cytosol] + Phosphate [cytosol]
   Genes: WP_068668880.1 and WP_068668882.1 and WP_068668884.1 and WP_068669182.1 and WP_068670735.1

38. KDO(2)-lipid IV A transport via ABC system (periplasm)
   ATP [cytosol] + H2O [cytosol] + KDO(2)-lipid IV(A) [cytosol] → ADP [cytosol] + H+ [cytosol] + Phosphate [cytosol] + KDO(2)-lipid IV(A) [periplasm]
   Genes: WP_068668041.1

39. L-leucine transport via ABC system (periplasm)
   ATP [cytosol] + H2O [cytosol] + L-Leucine [periplasm] → ADP [cytosol] + H+ [cytosol] + L-Leucine [cytosol] + Phosphate [cytosol]
   Genes: WP_068668880.1 and WP_068668882.1 and WP_068668884.1 and WP_068669182.1 and WP_068670735.1

40. Methanol reversible transport via diffusion (periplasm)
   Methanol [periplasm] ⇌ Methanol [cytosol]
   Genes: none (spontaneous)

41. Nitrogen exchange, diffusion (periplasm)
   Nitrogen [periplasm] ⇌ Nitrogen [cytosol]

42. Nitrate transport in via proton symport (periplasm)
   H+ [periplasm] + Nitrate [periplasm] → H+ [cytosol] + Nitrate [cytosol]

43. Phosphatidylethanolamine transport via ABC system (n-C12:0, periplasm)
   ATP [cytosol] + H2O [cytosol] + Phosphatidylethanolamine (didodecanoyl, n-C12:0) [cytosol] → ADP [cytosol] + H+ [cytosol] + Phosphate [cytosol] + Phosphatidylethanolamine (didodecanoyl, n-C12:0) [periplasm]
   Genes: WP_068668041.1

44. Phosphatidylethanolamine transport via ABC system (n-C14:0, periplasm)
   ATP [cytosol] + H2O [cytosol] + Phosphatidylethanolamine (ditetradecanoyl, n-C14:0) [cytosol] → ADP [cytosol] + H+ [cytosol] + Phosphate [cytosol] + Phosphatidylethanolamine (ditetradecanoyl, n-C14:0) [periplasm]
   Genes: WP_068668041.1

45. Phosphatidylethanolamine transport via ABC system (n-C14:1, periplasm)
   ATP [cytosol] + H2O [cytosol] + Phosphatidylethanolamine (ditetradec-7-enoyl, n-C14:1) [cytosol] → ADP [cytosol] + H+ [cytosol] + Phosphate [cytosol] + Phosphatidylethanolamine (ditetradec-7-enoyl, n-C14:1) [periplasm]
   Genes: WP_068668041.1

46. Phosphatidylethanolamine transport via ABC system (n-C16:0, periplasm)
   ATP [cytosol] + H2O [cytosol] + Phosphatidylethanolamine (dihexadecanoyl, n-C16:0) [cytosol] → ADP [cytosol] + H+ [cytosol] + Phosphate [cytosol] + Phosphatidylethanolamine (dihexadecanoyl, n-C16:0) [periplasm]
   Genes: WP_068668041.1

47. Phosphatidylethanolamine transport via ABC system (n-C16:1, periplasm)
   ATP [cytosol] + H2O [cytosol] + Phosphatidylethanolamine (dihexadec-9enoyl, n-C16:1) [cytosol] → ADP [cytosol] + H+ [cytosol] + Phosphate [cytosol] + Phosphatidylethanolamine (dihexadec-9enoyl, n-C16:1) [periplasm]
   Genes: WP_068668041.1

48. Phosphatidylethanolamine transport via ABC system (n-C18:0, periplasm)
   ATP [cytosol] + H2O [cytosol] + Phosphatidylethanolamine (dioctadecanoyl, n-C18:0) [cytosol] → ADP [cytosol] + H+ [cytosol] + Phosphate [cytosol] + Phosphatidylethanolamine (dioctadecanoyl, n-C18:0) [periplasm]
   Genes: WP_068668041.1

49. Phosphatidylethanolamine transport via ABC system (n-C18:1, periplasm)
   ATP [cytosol] + H2O [cytosol] + Phosphatidylethanolamine (dioctadec-11-enoyl, n-C18:1) [cytosol] → ADP [cytosol] + H+ [cytosol] + Phosphate [cytosol] + Phosphatidylethanolamine (dioctadec-11-enoyl, n-C18:1) [periplasm]
   Genes: WP_068668041.1

50. Phosphatidylglycerol transport via ABC system (n-C12:0, periplasm)
   ATP [cytosol] + H2O [cytosol] + Phosphatidylglycerol (didodecanoyl, n-C12:0) [cytosol] → ADP [cytosol] + H+ [cytosol] + Phosphate [cytosol] + Phosphatidylglycerol (didodecanoyl, n-C12:0) [periplasm]
   Genes: WP_068668041.1

51. Phosphatidylglycerol transport via ABC system (n-C14:0, periplasm)
   ATP [cytosol] + H2O [cytosol] + Phosphatidylglycerol (ditetradecanoyl, n-C14:0) [cytosol] → ADP [cytosol] + H+ [cytosol] + Phosphate [cytosol] + Phosphatidylglycerol (ditetradecanoyl, n-C14:0) [periplasm]
   Genes: WP_068668041.1

52. Phosphatidylglycerol transport via ABC system (n-C14:1, periplasm)
   ATP [cytosol] + H2O [cytosol] + Phosphatidylglycerol (ditetradec-7-enoyl, n-C14:1) [cytosol] → ADP [cytosol] + H+ [cytosol] + Phosphate [cytosol] + Phosphatidylglycerol (ditetradec-7-enoyl, n-C14:1) [periplasm]
   Genes: WP_068668041.1

53. Phosphatidylglycerol transport via ABC system (n-C16:0, periplasm)
   ATP [cytosol] + H2O [cytosol] + Phosphatidylglycerol (dihexadecanoyl, n-C16:0) [cytosol] → ADP [cytosol] + H+ [cytosol] + Phosphate [cytosol] + Phosphatidylglycerol (dihexadecanoyl, n-C16:0) [periplasm]
   Genes: WP_068668041.1

54. Phosphatidylglycerol transport via ABC system (n-C16:1, periplasm)
   ATP [cytosol] + H2O [cytosol] + Phosphatidylglycerol (dihexadec-9-enoyl, n-C16:1) [cytosol] → ADP [cytosol] + H+ [cytosol] + Phosphate [cytosol] + Phosphatidylglycerol (dihexadec-9-enoyl, n-C16:1) [periplasm]
   Genes: WP_068668041.1

55. Phosphatidylglycerol transport via ABC system (n-C18:0, periplasm)
   ATP [cytosol] + H2O [cytosol] + Phosphatidylglycerol (dioctadecanoyl, n-C18:0) [cytosol] → ADP [cytosol] + H+ [cytosol] + Phosphate [cytosol] + Phosphatidylglycerol (dioctadecanoyl, n-C18:0) [periplasm]
   Genes: WP_068668041.1

56. Phosphatidylglycerol transport via ABC system (n-C18:1, periplasm)
   ATP [cytosol] + H2O [cytosol] + Phosphatidylglycerol (dioctadec-11-enoyl, n-C18:1) [cytosol] → ADP [cytosol] + H+ [cytosol] + Phosphate [cytosol] + Phosphatidylglycerol (dioctadec-11-enoyl, n-C18:1) [periplasm]
   Genes: WP_068668041.1

57. Phosphatidylglycerophosphate transport via ABC system (n-C12:0, periplasm)
   ATP [cytosol] + H2O [cytosol] + Phosphatidylglycerophosphate (didodecanoyl, n-C12:0) [cytosol] → ADP [cytosol] + H+ [cytosol] + Phosphate [cytosol] + Phosphatidylglycerophosphate (didodecanoyl, n-C12:0) [periplasm]
   Genes: WP_068668041.1

58. Phosphatidylglycerophosphate transport via ABC system (n-C14:0, periplasm)
   ATP [cytosol] + H2O [cytosol] + Phosphatidylglycerophosphate (ditetradecanoyl, n-C14:0) [cytosol] → ADP [cytosol] + H+ [cytosol] + Phosphate [cytosol] + Phosphatidylglycerophosphate (ditetradecanoyl, n-C14:0) [periplasm]
   Genes: WP_068668041.1

59. Phosphatidylglycerophosphate transport via ABC system (n-C14:1, periplasm)
   ATP [cytosol] + H2O [cytosol] + Phosphatidylglycerophosphate (ditetradec-7-enoyl, n-C14:1) [cytosol] → ADP [cytosol] + H+ [cytosol] + Phosphate [cytosol] + Phosphatidylglycerophosphate (ditetradec-7-enoyl, n-C14:1) [periplasm]
   Genes: WP_068668041.1

60. Phosphatidylglycerophosphate transport via ABC system (n-C16:0, periplasm)
   ATP [cytosol] + H2O [cytosol] + Phosphatidylglycerophosphate (dihexadecanoyl, n-C16:0) [cytosol] → ADP [cytosol] + H+ [cytosol] + Phosphate [cytosol] + Phosphatidylglycerophosphate (dihexadecanoyl, n-C16:0) [periplasm]
   Genes: WP_068668041.1

61. Phosphatidylglycerophosphate transport via ABC system (n-C16:1, periplasm)
   ATP [cytosol] + H2O [cytosol] + Phosphatidylglycerophosphate (dihexadec-9-enoyl, n-C16:1) [cytosol] → ADP [cytosol] + H+ [cytosol] + Phosphate [cytosol] + Phosphatidylglycerophosphate (dihexadec-9-enoyl, n-C16:1) [periplasm]
   Genes: WP_068668041.1

62. Phosphatidylglycerophosphate transport via ABC system (n-C18:0, periplasm)
   ATP [cytosol] + H2O [cytosol] + Phosphatidylglycerophosphate (dioctadecanoyl, n-C18:0) [cytosol] → ADP [cytosol] + H+ [cytosol] + Phosphate [cytosol] + Phosphatidylglycerophosphate (dioctadecanoyl, n-C18:0) [periplasm]
   Genes: WP_068668041.1

63. Phosphatidylglycerophosphate transport via ABC system (n-C18:1, periplasm)
   ATP [cytosol] + H2O [cytosol] + Phosphatidylglycerophosphate (dioctadec-11-enoyl, n-C18:1) [cytosol] → ADP [cytosol] + H+ [cytosol] + Phosphate [cytosol] + Phosphatidylglycerophosphate (dioctadec-11-enoyl, n-C18:1) [periplasm]
   Genes: WP_068668041.1

64. Protoheme transport via ABC system (periplasm), EC 3.6.3.41
   ATP [cytosol] + H2O [cytosol] + Protoheme [cytosol] → ADP [cytosol] + H+ [cytosol] + Phosphate [cytosol] + Protoheme [periplasm]
   Genes: WP_068669105.1 and WP_068669107.1 and WP_068670309.1

65. H+/Propionate symporter (periplasm)
   H+ [periplasm] + Propionate (n-C3:0) [periplasm] → H+ [cytosol] + Propionate (n-C3:0) [cytosol]
   Genes: WP_068668372.1

66. Na+/Propionate symporter (periplasm)
   Sodium [periplasm] + Propionate (n-C3:0) [periplasm] → Sodium [cytosol] + Propionate (n-C3:0) [cytosol]
   Genes: WP_068668372.1

67. Pyruvate reversible transport via proton symport (periplasm)
   H+ [periplasm] + Pyruvate [periplasm] ⇌ H+ [cytosol] + Pyruvate [cytosol]
   Genes: WP_068668372.1

68. Pyruvate transport via sodium symport
   Sodium [periplasm] + Pyruvate [periplasm] → Sodium [cytosol] + Pyruvate [cytosol]
   Genes: WP_068668372.1

69. Toluene transport via diffusion
   Toluene [periplasm] ⇌ Toluene [cytosol]

70. Urea transport via facilitate diffusion (periplasm)
   Urea [periplasm] ⇌ Urea [cytosol]
   Genes: WP_068671012.1

71. L-valine transport via ABC system (periplasm)
   ATP [cytosol] + H2O [cytosol] + L-Valine [periplasm] → ADP [cytosol] + H+ [cytosol] + Phosphate [cytosol] + L-Valine [cytosol]
   Genes: WP_068668880.1 and WP_068668882.1 and WP_068668884.1 and WP_068669182.1 and WP_068670735.1

72. Cobalt transport out via proton antiporter (periplasm)
   Co2+ [cytosol] + H+ [periplasm] + Potassium [periplasm] → H+ [cytosol] + Potassium [cytosol] + Co2+ [periplasm]
   Genes: (WP_068669337.1 and WP_068669339.1 and WP_068669341.1 and WP_068671644.1) or (WP_068670771.1 and WP_068671644.1 and WP_084271015.1 and WP_084271016.1)

73. Ammonium transport out via K+ antiport (periplasm)
   Potassium [cytosol] + Ammonium [periplasm] → Ammonium [cytosol] + Potassium [periplasm]
   Genes: WP_068671110.1

74. Iron(II) transport out via antiport (periplasm)
   Fe2+ [cytosol] + H+ [periplasm] + Potassium [periplasm] → H+ [cytosol] + Potassium [cytosol] + Fe2+ [periplasm]
   Genes: (WP_068669337.1 and WP_068669339.1 and WP_068669341.1 and WP_068671644.1) or (WP_068670771.1 and WP_068671644.1 and WP_084271015.1 and WP_084271016.1)

75. Iron (II) transport via ABC system (GTP) (periplasm)
   GTP [cytosol] + H2O [cytosol] + Fe2+ [periplasm] → Fe2+ [cytosol] + GDP [cytosol] + H+ [cytosol] + Phosphate [cytosol]
   Genes: WP_068668233.1

76. Nickel transport out via antiport (periplasm)
   Nickel [cytosol] + H+ [periplasm] + Potassium [periplasm] → H+ [cytosol] + Potassium [cytosol] + Nickel [periplasm]
   Genes: (WP_068669337.1 and WP_068669339.1 and WP_068669341.1 and WP_068671644.1) or (WP_068670771.1 and WP_068671644.1 and WP_084271015.1 and WP_084271016.1)

77. Zinc transport out via antiport (periplasm)
   Zinc [cytosol] + H+ [periplasm] + Potassium [periplasm] → H+ [cytosol] + Potassium [cytosol] + Zinc [periplasm]
   Genes: (WP_068669337.1 and WP_068669339.1 and WP_068669341.1 and WP_068671644.1) or (WP_068670771.1 and WP_068671644.1 and WP_084271015.1 and WP_084271016.1)

78. Indole transport via proton symport, irreversible (periplasm)
   H+ [cytosol] + Indole [cytosol] → H+ [periplasm] + Indole [periplasm]
   Genes: WP_068669523.1 or WP_068670126.1

79. Indole transport via proton symport, reversible (periplasm)
   H+ [periplasm] + Indole [periplasm] ⇌ H+ [cytosol] + Indole [cytosol]